Coenzyme F0 biosynthesis in Micromonospora coxensis

Class: Cofactor biosynthesis. Proteins placed by automatic annotation (unreviewed entries).

Member: 5-amino-6-(D-ribitylamino)uracil--L-tyrosine 4-hydroxyphenyl transferase (EC 2.5.1.147); 7,8-didemethyl-8-hydroxy-5-deazariboflavin synthase (EC 4.3.1.32). Genes: GA0070614_4159 (A0A1C5J8I8)
  5-amino-6-(D-ribitylamino)uracil + L-tyrosine + S-adenosyl-L-methionine = 5-amino-5-(4-hydroxybenzyl)-6-(D-ribitylimino)-5,6-dihydrouracil + 2-iminoacetate + 5'-deoxyadenosine + L-methionine + H(+) [RHEA:55200]
  5-amino-5-(4-hydroxybenzyl)-6-(D-ribitylimino)-5,6-dihydrouracil + S-adenosyl-L-methionine = 7,8-didemethyl-8-hydroxy-5-deazariboflavin + 5'-deoxyadenosine + L-methionine + NH4(+) + H(+) [RHEA:55204]
